DNA replication - Fructilactobacillus myrtifloralis
KEGG pathway fmt03030
Organism: Fructilactobacillus myrtifloralis (Prokaryotes > Bacteria > Bacilli > Fructilactobacillus)
Genes are placed on KEGG's reference pathway by orthology. The organism may not use every step.
Only part of this genome's gene assignments is listed here.
Class: Genetic Information Processing > Replication and repair

A complex network of interacting proteins and enzymes is required for DNA replication. Generally, DNA replication follows a multistep enzymatic pathway. At the DNA replication fork, a DNA helicase (DnaB or MCM complex) precedes the DNA synthetic machinery and unwinds the duplex parental DNA in cooperation with the SSB or RPA. On the leading strand, replication occurs continuously in a 5 to 3 direction, whereas on the lagging strand, DNA replication occurs discontinuously by synthesis and joining of short Okazaki fragments. In prokaryotes, the leading strand replication apparatus consists of a DNA polymerase (pol III core), a sliding clamp (beta), and a clamp loader (gamma delta complex). The DNA primase (DnaG) is needed to form RNA primers. Normally, during replication of the lagging-strand DNA template, an RNA primer is removed either by an RNase H or by the 5 to 3 exonuclease activity of DNA pol I, and the DNA ligase joins the Okazaki fragments. In eukaryotes, three DNA polymerases (alpha, delta, and epsilon) have been identified. DNA primase forms a permanent complex with DNA polymerase alpha. PCNA and RFC function as a clamp and a clamp loader. FEN 1 and RNase H1 remove the RNA from the Okazaki fragments and DNA ligase I joins the DNA.

Genes:
- ligA (M3M35_02895): DNA ligase (NAD+) [K01972; EC 6.5.1.2]
- dnaB (M3M35_04860): replicative DNA helicase [K02314; EC 5.6.2.3]
- dnaG (M3M35_01620): DNA primase [K02316; EC 2.7.7.101]
- polA (M3M35_00820): DNA polymerase I [K02335; EC 2.7.7.7]
- dnaE (M3M35_01595): DNA polymerase III subunit alpha [K02337; EC 2.7.7.7]
- dnaN (M3M35_04810): DNA polymerase III subunit beta [K02338; EC 2.7.7.7]
- holA (M3M35_02155): DNA polymerase III subunit delta [K02340; EC 2.7.7.7]
- holB (M3M35_06495): DNA polymerase III subunit delta' [K02341; EC 2.7.7.7]
- dnaX (M3M35_06460): DNA polymerase III subunit gamma/tau [K02343; EC 2.7.7.7]
- ssb (M3M35_04840): single-strand DNA-binding protein [K03111]
